Pathway: Carbon fixation pathways in prokaryotes - Bacillus arachidis
KEGG pathway bard00720
Organism: Bacillus arachidis (Prokaryotes > Bacteria > Bacilli > Bacillus)
Projected from a reference pathway through KEGG orthologs, so not all of it need apply to this organism.
Only part of this genome's gene assignments is listed here.
Class: Metabolism > Energy metabolism

Phosphate acetyltransferase-acetate kinase pathway, acetyl-CoA => acetate (module M00579, complete in this genome)
1. Acetyl-CoA <=> Acetyl phosphate. Acetyl-CoA + Orthophosphate <=> CoA + Acetyl phosphate (R00230, EC 2.3.1.8). Catalysed by phosphate acetyltransferase: pta (QRY57_26445); putative phosphotransacetylase: QRY57_14580.
2. Acetyl phosphate <=> Acetate. ATP + Acetate <=> ADP + Acetyl phosphate (R00315, EC 2.7.2.1). Catalysed by acetate kinase: QRY57_22800.

Reductive citrate cycle (Arnon-Buchanan cycle) (module M00173, partly present)
1. Acetyl-CoA => Pyruvate. 2 Reduced ferredoxin + Acetyl-CoA + CO2 + 2 H+ <=> 2 Oxidized ferredoxin + Pyruvate + CoA (R01196, EC 1.2.7.11). Catalysed by 2-oxoglutarate/2-oxoacid ferredoxin oxidoreductase subunit alpha: QRY57_18535; 2-oxoglutarate/2-oxoacid ferredoxin oxidoreductase subunit beta: QRY57_18530.
2. Pyruvate => Phosphoenolpyruvate. Reaction R00199 or R00206.
3. Phosphoenolpyruvate => Oxaloacetate. Reaction R00345.
Alternative to steps 2-3: Pyruvate => Oxaloacetate. ATP + Pyruvate + HCO3- <=> ADP + Orthophosphate + Oxaloacetate (R00344, EC 6.4.1.1). Catalysed by pyruvate carboxylase: pyc (QRY57_19505).
4. Oxaloacetate => (S)-Malate. (S)-Malate + NAD+ <=> Oxaloacetate + NADH + H+ (R00342, EC 1.1.1.37). Catalysed by malate dehydrogenase: mdh (QRY57_22580).
5. (S)-Malate <=> Fumarate. (S)-Malate <=> Fumarate + H2O (R01082, EC 4.2.1.2). Catalysed by fumarate hydratase, class I: fumA (QRY57_04125); fumarate hydratase, class II: fumC (QRY57_10075).
6. Fumarate <=> Succinate. Quinone + Succinate <=> Hydroquinone + Fumarate (R02164, EC 1.3.5.1). Catalysed by succinate dehydrogenase flavoprotein subunit: sdhA (QRY57_22200); succinate dehydrogenase iron-sulfur subunit: sdhB (QRY57_22195); succinate dehydrogenase cytochrome b subunit: sdhC (QRY57_22205).
7. Succinate => Succinyl-CoA. ATP + Succinate + CoA <=> ADP + Orthophosphate + Succinyl-CoA (R00405, EC 6.2.1.5). Catalysed by succinyl-CoA synthetase alpha subunit: sucD (QRY57_18945); succinyl-CoA synthetase beta subunit: sucC (QRY57_18950).
8. Succinyl-CoA => 2-Oxoglutarate. 2 Reduced ferredoxin + Succinyl-CoA + CO2 + 2 H+ <=> 2 Oxidized ferredoxin + 2-Oxoglutarate + CoA (R01197, EC 1.2.7.11, 1.2.7.3). Catalysed by 2-oxoglutarate/2-oxoacid ferredoxin oxidoreductase subunit alpha: QRY57_18535; 2-oxoglutarate/2-oxoacid ferredoxin oxidoreductase subunit beta: QRY57_18530.
9. 2-Oxoglutarate => Isocitrate. Isocitrate + NADP+ <=> 2-Oxoglutarate + CO2 + NADPH + H+ (R00267, EC 1.1.1.42). Catalysed by isocitrate dehydrogenase: icd (QRY57_22585).
10. Isocitrate => cis-Aconitate. Isocitrate <=> cis-Aconitate + H2O (R01900, EC 4.2.1.3). Catalysed by aconitate hydratase A / 2-methylisocitrate dehydratase: acnA (QRY57_17735).
11. cis-Aconitate => Citrate. Citrate <=> cis-Aconitate + H2O (R01325, EC 4.2.1.3). Catalysed by aconitate hydratase A / 2-methylisocitrate dehydratase: acnA.
12. Citrate => (3S)-Citryl-CoA. Reaction R01322.
13. (3S)-Citryl-CoA => Oxaloacetate + Acetyl-CoA. Reaction R00354.

Further reactions
Acetyl-CoA => Malonyl-CoA. ATP + Acetyl-CoA + HCO3- <=> ADP + Orthophosphate + Malonyl-CoA (R00742, EC 6.4.1.2). Catalysed by acetyl-CoA carboxylase, biotin carboxylase subunit: QRY57_13310, accC (QRY57_20715); acetyl-CoA carboxylase carboxyl transferase subunit alpha: accA (QRY57_22620); acetyl-CoA carboxylase carboxyl transferase subunit beta: accD (QRY57_22625); acetyl-CoA carboxylase biotin carboxyl carrier protein: QRY57_13315, accB (QRY57_20720).
Acetoacetyl-CoA => Acetyl-CoA. 2 Acetyl-CoA <=> CoA + Acetoacetyl-CoA (R00238, EC 2.3.1.9). Catalysed by acetyl-CoA C-acetyltransferase: QRY57_17775, QRY57_19905.
Formate + Tetrahydrofolate => 10-Formyltetrahydrofolate. Tetrahydrofolate + Formate + ATP <=> ADP + Orthophosphate + 10-Formyltetrahydrofolate (R00943, EC 6.3.4.3). Catalysed by formate--tetrahydrofolate ligase: QRY57_11635.
10-Formyltetrahydrofolate => 5,10-Methenyltetrahydrofolate. 5,10-Methenyltetrahydrofolate + H2O <=> 10-Formyltetrahydrofolate + H+ (R01655, EC 3.5.4.9). Catalysed by methylenetetrahydrofolate dehydrogenase (NADP+) / methenyltetrahydrofolate cyclohydrolase: folD (QRY57_20700).
5,10-Methenyltetrahydrofolate => 5,10-Methylenetetrahydrofolate. 5,10-Methylenetetrahydrofolate + NADP+ <=> 5,10-Methenyltetrahydrofolate + NADPH (R01220, EC 1.5.1.5). Catalysed by methylenetetrahydrofolate dehydrogenase (NADP+) / methenyltetrahydrofolate cyclohydrolase: folD.
Acetate => Acetyl-CoA. ATP + Acetate + CoA <=> AMP + Diphosphate + Acetyl-CoA (R00235, EC 6.2.1.1). Catalysed by acetyl-CoA synthetase: QRY57_13335, QRY57_22840, acsA (QRY57_22925).

Modules complete in this genome
Phosphate acetyltransferase-acetate kinase pathway, acetyl-CoA => acetate (M00579)
